Phenylacetate degradation in Methylobacterium terrae

Class: Aromatic compound metabolism. Proteins placed by automatic annotation (unreviewed entries).

Member: phenylacetate--CoA ligase (EC 6.2.1.30). Genes: paaF (DK419_01935, A0A2U8WGD7)
  2-phenylacetate + ATP + CoA = phenylacetyl-CoA + AMP + diphosphate [RHEA:20956]
